One subsystem of Pnalgiovense (Penicillium-GEMs), a genome-scale metabolic model of Penicillium nalgiovense: 3 reactions and 3 genes.
The model file names no subsystems; reactions are grouped by the subsystem or pathway that their identifiers have in BiGG, VMH, KEGG or MetaCyc, so a group may be only a fragment of its pathway.

1. no name LINOLEATE-ISOMERASE-RXN
   linoleate <-> 9-cis,11-trans-octadecadienoate  (CCO-CYTOSOL)
   Genes: PENSP3T00000002783

2. no name ENZRXN-19746
   oxygen + linoleate -> (8R)-HPODE  (CCO-CYTOSOL)
   Genes: PENSP3T00000002648

3. 9,12-octadecdienoate 8-hydroperoxide 8R-isomerase
   (8R)-HPODE <-> (5S,8R,9Z,12Z)-5,8-dihydroxy-9,12-octadecadienoate  (CCO-CYTOSOL)
   Genes: PENSP3T00000006252

Genes: PENSP3T00000002783, PENSP3T00000002648, PENSP3T00000006252

Subsystem: Linoleic acid metabolism